Organism: Amaranthus hypochondriacus
Source: AhypochondriacusCyc enzyme list, placed on PMN pathways by enzyme name (computationally predicted pathway/genome database)

Reactions in order:
1. glyoxylate + L-alanine <=> glycine + pyruvate (EC 2.6.1.44)
   enzyme: serine--pyruvate aminotransferase, encoded by AH012501, AH021740, AH004833, AH011020, AH004448, AH004304

Genes (6): AH012501, AH021740, AH004833, AH011020, AH004448, AH004304

Pathway name: glycine biosynthesis III

Identifier: GLYSYN-ALA-PWY
Pathway class: Glycine Biosynthesis
Evidence in the reference record: computational

Summary (from the reference record of this pathway):
General Background

Saccharomyces cerevisiae can biosynthesize glycine via three different pathways.

When the cells are grown with glucose as the carbon source, two alternative pathways operate. In one pathway L-threonine aldolase, encoded by GLY1, produces glycine from L-threonine (which is produced from the glycolytic intermediate oxaloacetate) (see glycine biosynthesis IV). In the other pathway glycine is formed from L-serine (a product of 3-phospho-D-glycerate, another glycolytic intermediate) via two serine hydroxymethyltransferases - a cytosolic enzyme (SHMT2) and a mitochondrial enzyme (SHMT1) (see glycine biosynthesis I). The two isoforms are reported to work in opposite directions, depending on the culture conditions [PMID 9398220].

When the cells are grown with a non-fermentable carbon source, such as ethanol and acetate, glycine is produced from glyoxylate, a product of the glyoxylate cycle, by the enzyme alanine--glyoxylate aminotransferase 1 (see glycine biosynthesis III).

About This Pathway

alanine--glyoxylate aminotransferase 1 is one of three different enzymes used for glycine synthesis in Saccharomyces cerevisiae. This enzyme is active only during growth on non-fermentable carbon sources, and enables Saccharomyces cerevisiae to grow on ethanol as sole carbon source, by alleviating the need for glycolytic intermediates as the precursors for glycine [PMID 14745783].

Alanine--glyoxylate transaminase is widely distributed, and has been documented in archaea, bacteria and eukaryota.
